A KEGG organism pathway
Organism: Microbacterium aurum (Prokaryotes > Bacteria > Actinomycetota > Microbacterium)
The steps and any description are KEGG's general ones. This genome's genes are matched to them by orthology.

## Interactions and regulation (reference wiring, genes placed by orthology)
  Key: -> activation, -| inhibition, => induced expression, =| repressed expression, --- binding, -+- dissociation, ..> indirect effect, -/- lost interaction, ... state change.
  BOH66_13065 [ptsI] -> BOH66_08610 [ptsH]/BOH66_13060 [ptsH] (phosphorylation)
  BOH66_08610 [ptsH]/BOH66_13060 [ptsH] -> BOH66_09335 [nagE]; BOH66_03800 [bglF]; BOH66_13055 [celA]; BOH66_13075 [cmtB]/BOH66_13070 [mtlA] (phosphorylation)
  BOH66_09335 [nagE] is linked to N-Acetyl-D-glucosamine 6-phosphate (relation type not given)
  BOH66_03800 [bglF] is linked to Arbutin 6-phosphate/Salicin 6-phosphate (relation type not given)
  BOH66_13075 [cmtB]/BOH66_13070 [mtlA] is linked to D-Mannitol 1-phosphate (relation type not given)
  BOH66_13055 [celA] is linked to N,N'-Diacetylchitobiose 6'-phosphate/6-Phospho-beta-D-glucosyl-(1,4)-D-glucose (relation type not given)
  BOH66_08610 [ptsH]/BOH66_13060 [ptsH] -> BOH66_08605 [fruA] (phosphorylation)
  BOH66_08600 [fruK] is linked to beta-D-Fructose 1,6-bisphosphate (relation type not given)
  N-Acetyl-D-glucosamine is linked to BOH66_09335 [nagE] (relation type not given)
  Arbutin/Salicin is linked to BOH66_03800 [bglF] (relation type not given)
  Mannitol is linked to BOH66_13075 [cmtB]/BOH66_13070 [mtlA] (relation type not given)
  Cellobiose/Chitobiose is linked to BOH66_13055 [celA] (relation type not given)

## Genes
  BOH66_13065: phosphoenolpyruvate--protein phosphotransferase [K08483; EC 2.7.3.9]
  BOH66_08610: phosphotransferase [K02784]
  BOH66_13060: phosphotransferase [K02784]
  BOH66_09335: PTS sucrose transporter subunit IIBC [K02804; EC 2.7.1.193]
  BOH66_03800: PTS beta-glucoside transporter subunit EIIBCA [K02757; EC 2.7.1.-]
  BOH66_13075: PTS mannitol transporter subunit IIA [K02798; EC 2.7.1.197]
  BOH66_13070: PTS mannitol transporter subunit IIB [K02800; EC 2.7.1.197]
  BOH66_13055: PTS sugar transporter [K02760; EC 2.7.1.196, 2.7.1.205]
  BOH66_08605: PTS lactose transporter subunit IIC [K02770; EC 2.7.1.202]
  BOH66_08600: 1-phosphofructokinase [K00882; EC 2.7.1.56]

Name of this pathway: Phosphotransferase system (PTS) - Microbacterium aurum
KEGG pathway maur02060
Class: Environmental Information Processing > Membrane transport
